IMP biosynthesis via de novo pathway in Acidipila rosea

Class: Purine metabolism. Proteins placed by automatic annotation (unreviewed entries).

Sub-pathway: IMP from 5-formamido-1-(5-phospho-D-ribosyl)imidazole-4-carboxamide
Step 1 of 1: IMP cyclohydrolase (EC 3.5.4.10); phosphoribosylaminoimidazolecarboxamide formyltransferase (EC 2.1.2.3). Genes: purH (C7378_0346, A0A4R1LEU0)
  IMP + H2O = 5-formamido-1-(5-phospho-D-ribosyl)imidazole-4-carboxamide [RHEA:18445]
  (6R)-10-formyltetrahydrofolate + 5-amino-1-(5-phospho-beta-D-ribosyl)imidazole-4-carboxamide = 5-formamido-1-(5-phospho-D-ribosyl)imidazole-4-carboxamide + (6S)-5,6,7,8-tetrahydrofolate [RHEA:22192]

Sub-pathway: N(1)-(5-phospho-D-ribosyl)glycinamide from 5-phospho-alpha-D-ribose 1-diphosphate
Step 1 of 2: amidophosphoribosyltransferase (EC 2.4.2.14). Genes: purF (C7378_2553, A0A4R1L4F9)
  5-phospho-beta-D-ribosylamine + L-glutamate + diphosphate = 5-phospho-alpha-D-ribose 1-diphosphate + L-glutamine + H2O [RHEA:14905]
Step 2 of 2: phosphoribosylamine--glycine ligase (EC 6.3.4.13). Genes: purD (C7378_2240, A0A4R1L3S0)
  5-phospho-beta-D-ribosylamine + glycine + ATP = N(1)-(5-phospho-beta-D-ribosyl)glycinamide + ADP + phosphate + H(+) [RHEA:17453]

Sub-pathway: N(2)-formyl-N(1)-(5-phospho-D-ribosyl)glycinamide from N(1)-(5-phospho-D-ribosyl)glycinamide (10-formyl THF route)
Step 1 of 1: phosphoribosylglycinamide formyltransferase 1 (EC 2.1.2.2). Genes: purN (C7378_2793, A0A4R1L116)
  N(1)-(5-phospho-beta-D-ribosyl)glycinamide + (6R)-10-formyltetrahydrofolate = N(2)-formyl-N(1)-(5-phospho-beta-D-ribosyl)glycinamide + (6S)-5,6,7,8-tetrahydrofolate + H(+) [RHEA:15053]

Sub-pathway: 5-amino-1-(5-phospho-D-ribosyl)imidazole from N(2)-formyl-N(1)-(5-phospho-D-ribosyl)glycinamide
Step 1 of 2: phosphoribosylformylglycinamidine synthase (EC 6.3.5.3). Genes: purL (C7378_2552, A0A4R1L6L8), purS (C7378_0039, A0A4R1LC93)
  N(2)-formyl-N(1)-(5-phospho-beta-D-ribosyl)glycinamide + L-glutamine + ATP + H2O = 2-formamido-N(1)-(5-O-phospho-beta-D-ribosyl)acetamidine + L-glutamate + ADP + phosphate + H(+) [RHEA:17129]
Step 1 of 2: phosphoribosylformylglycinamidine synthase (EC 6.3.5.3); glutaminase (EC 3.5.1.2). Genes: purQ (C7378_1740, A0A4R1L7B6)
  N(2)-formyl-N(1)-(5-phospho-beta-D-ribosyl)glycinamide + L-glutamine + ATP + H2O = 2-formamido-N(1)-(5-O-phospho-beta-D-ribosyl)acetamidine + L-glutamate + ADP + phosphate + H(+) [RHEA:17129]
  L-glutamine + H2O = L-glutamate + NH4(+) [RHEA:15889]
Step 2 of 2: phosphoribosylformylglycinamidine cyclo-ligase (EC 6.3.3.1). Genes: purM (C7378_2792, A0A4R1L3K0)
  2-formamido-N(1)-(5-O-phospho-beta-D-ribosyl)acetamidine + ATP = 5-amino-1-(5-phospho-beta-D-ribosyl)imidazole + ADP + phosphate + H(+) [RHEA:23032]

Sub-pathway: 5-amino-1-(5-phospho-D-ribosyl)imidazole-4-carboxylate from 5-amino-1-(5-phospho-D-ribosyl)imidazole (N5-CAIR route)
Step 1 of 2: 5-(carboxyamino)imidazole ribonucleotide synthase (EC 6.3.4.18). Genes: purK (C7378_2596, A0A4R1L1X0)
  5-amino-1-(5-phospho-beta-D-ribosyl)imidazole + hydrogencarbonate + ATP = 5-carboxyamino-1-(5-phospho-D-ribosyl)imidazole + ADP + phosphate + 2 H(+) [RHEA:19317]
Step 2 of 2: 5-(carboxyamino)imidazole ribonucleotide mutase (EC 5.4.99.18). Genes: purE (C7378_2597, A0A4R1L4R4)
  5-carboxyamino-1-(5-phospho-D-ribosyl)imidazole + H(+) = 5-amino-1-(5-phospho-D-ribosyl)imidazole-4-carboxylate [RHEA:13193]

Sub-pathway: 5-amino-1-(5-phospho-D-ribosyl)imidazole-4-carboxamide from 5-amino-1-(5-phospho-D-ribosyl)imidazole-4-carboxylate
Step 1 of 2: phosphoribosylaminoimidazolesuccinocarboxamide synthase (EC 6.3.2.6). Genes: purC (C7378_3464, A0A4R1KWS1)
  5-amino-1-(5-phospho-D-ribosyl)imidazole-4-carboxylate + L-aspartate + ATP = (2S)-2-[5-amino-1-(5-phospho-beta-D-ribosyl)imidazole-4-carboxamido]succinate + ADP + phosphate + 2 H(+) [RHEA:22628]
Step 2 of 2: adenylosuccinate lyase (EC 4.3.2.2). Genes: C7378_0442 (A0A4R1LFK3)
  N(6)-(1,2-dicarboxyethyl)-AMP = fumarate + AMP [RHEA:16853]
  (2S)-2-[5-amino-1-(5-phospho-beta-D-ribosyl)imidazole-4-carboxamido]succinate = 5-amino-1-(5-phospho-beta-D-ribosyl)imidazole-4-carboxamide + fumarate [RHEA:23920]
